Organism: Arabidopsis thaliana
Source: MapMan bin assignment (MapMan store resource 532)

Genes assigned to this bin (1):
- ABO5 (ABA Overly-Sensitive 5)

MapMan bin: RNA processing > organelle machinery > pre-RNA splicing > mitochondrial RNA splicing > splicing factor (ABO5)
Identifier: 16.6.1.2.15
Parent bin: RNA processing > organelle machinery > pre-RNA splicing > mitochondrial RNA splicing
